Organism: Gallus gallus

Inferred computationally, by protein orthology, from the curated human pathway; names of forms and residue numbers follow that pathway's proteins.

Steps (the source gives no order; links and order are inferred where one step's product is used by another):

Step 1: EDA binds EDAR
Reaction: EDAR + EDA => EDA:EDAR
Takes place in: plasma membrane
Where:
  EDA:EDAR = complex of EDAR, EDA
References, PMID: 20979233, 14656435, 24070496, 10484778
Leads to: step 2

Step 2: EDA:EDAR binds EDARADD
Reaction: EDA:EDAR [plasma membrane] + EDARADD [cytosol] => EDA:EDAR:EDARADD [plasma membrane]
Where:
  EDA:EDAR:EDARADD = complex of EDA:EDAR, EDARADD
References, PMID: 20222921, 11882293

Step 3: TNFRSF6B binds TNFSF6,14,15
Reaction: ChTL1A [plasma membrane] + TNFRSF6B [extracellular region] => TNFRSF6B:TNFSF6,14,15 [plasma membrane]
Where:
  TNFRSF6B:TNFSF6,14,15 = complex of ChTL1A, TNFRSF6B
References, PMID: 10597252, 21300286

Step 4: CD30L binds CD30
Reaction: CD30 + TNFSF8 => TNFSF8:TNFRSF8
Takes place in: plasma membrane
Where:
  TNFSF8:TNFRSF8 = complex of CD30, TNFSF8
References, PMID: 9353251, 8871664, 10192335, 9514701, 15322151

Step 5: RANKL binds OPG
Reaction: RANKL,sRANKL trimer [extracellular region] + 3 TNFRSF11B [plasma membrane] => TNFSF11,sTNFSF11 trimer:3xTNFRSF11B [plasma membrane]
Where:
  RANKL,sRANKL trimer = any of RANKL trimer, sRANKL trimer
  RANKL trimer = complex of 3 TNFSF11(1-317)
  sRANKL trimer = complex of 3 TNFSF11(140-317)
  TNFSF11,sTNFSF11 trimer:3xTNFRSF11B = complex of RANKL,sRANKL trimer, 3 TNFRSF11B
References, PMID: 18606301, 10615125, 12189164, 17632511, 22664871, 9878548

Step 6: sBAFF,sAPRIL binds TACI,BCMA
Reaction: sBAFF trimer [extracellular region] + 3 TNFRSF13B [plasma membrane] => sBAFF,sAPRIL:3xTAC1,BCMA [plasma membrane]
Where:
  sBAFF trimer = complex of 3 BAFF
  sBAFF,sAPRIL:3xTAC1,BCMA = complex of 3 TNFRSF13B, sBAFF trimer
References, PMID: 10801128, 11571266, 10359578, 10398604, 12721620, 15697217, 10898980, 22017435

Step 7: EDA-3 binds EDA2R
Reaction: EDA + EDA2R => EDA-3:EDA2R
Takes place in: plasma membrane
Where:
  EDA-3:EDA2R = complex of EDA, EDA2R
References, PMID: 14656435, 10484778

Step 8: TNFSF15 binds TNFRSF25
Reaction: ChTL1A + TNFRSF25 => TNFRSF25:TNFSF15
Takes place in: plasma membrane
Where:
  TNFRSF25:TNFSF15 = complex of ChTL1A, TNFRSF25
References, PMID: 18571443, 11911831

Genes (13): BAFF, CD30, ChTL1A, EDA, EDA2R, EDARADD, Edar, TNFRSF11B, TNFRSF13B, TNFRSF25, TNFRSF6B, TNFSF11, TNFSF8

Name of the pathway: TNFs bind their physiological receptors
Reactome R-GGA-5669034

Parent pathway: TNFR2 non-canonical NF-kB pathway

References, PMID: 16443545